Organism: Methylomonas methanica MC09. Proteins placed by automatic annotation (unreviewed entries).

Member: glucose-1-phosphate adenylyltransferase (EC 2.7.7.27). Genes: glgC (Metme_1514, F9ZZW8)
  alpha-D-glucose 1-phosphate + ATP + H(+) = ADP-alpha-D-glucose + diphosphate [RHEA:12120]
Member: starch synthase (EC 2.4.1.21). Genes: glgA (Metme_1512, F9ZZW6)
  [(1->4)-alpha-D-glucosyl](n) + ADP-alpha-D-glucose = [(1->4)-alpha-D-glucosyl](n+1) + ADP + H(+) [RHEA:18189]
Other members. Genes: glgB (Metme_1513, F9ZZW7), glgB (Metme_0873, G0A6L0)

Pathway: glycogen biosynthesis (glycan biosynthesis) in Methylomonas methanica MC09.
